One subsystem of AGORA2 Enterobacter cloacae ERR2221114, a genome-scale metabolic model of Enterobacter cloacae ERR2221114, version 2.01: 13 reactions and 12 genes.

- D-ribulose 5-phosphate(2-) → 3,4-dihydroxy-2-butanone 4-phosphate + Formate + proton in the cytosol. 3,4-Dihydroxy-2-butanone-4-phosphate synthase (EC 4.1.99.12), encoded by ERR2221114.contigs.RAST.CDS.1735 and ERR2221114.contigs.RAST.CDS.914.
- 4-(1-D-Ribitylamino)-5-aminouracil + 3,4-dihydroxy-2-butanone 4-phosphate → 6,7-Dimethyl-8-(1-D-ribityl)lumazine + 2 Water + hydrogenphosphate in the cytosol. riboflavin synthase (EC 2.5.1.9), encoded by ERR2221114.contigs.RAST.CDS.3122.
- 2 6,7-Dimethyl-8-(1-D-ribityl)lumazine → 4-(1-D-Ribitylamino)-5-aminouracil + Riboflavin in the cytosol. riboflavin synthase (EC 2.5.1.9), encoded by ERR2221114.contigs.RAST.CDS.2400.
- ATP + Riboflavin → ADP + FMN + proton in the cytosol. Riboflavin Kinase (EC 2.7.1.26), encoded by ERR2221114.contigs.RAST.CDS.3531 and ERR2221114.contigs.RAST.CDS.3531.
- ATP + FMN + proton → Flavin adenine dinucleotide oxidized + Diphosphate in the cytosol. FMN Adenylyltransferase (EC 2.7.7.2), encoded by ERR2221114.contigs.RAST.CDS.3531 and ERR2221114.contigs.RAST.CDS.3531.
- FMN + proton + Nicotinamide adenine dinucleotide - reduced → Reduced FMN + Nicotinamide adenine dinucleotide in the cytosol. FMN reductase (EC 1.5.1.29), encoded by ERR2221114.contigs.RAST.CDS.2789.
- 4 Fe2+ + 4 proton + O2 → 4 Fe3+ + 2 Water in the cytosol. Ferroxidase (EC 1.16.3.1), encoded by ERR2221114.contigs.RAST.CDS.4015.
- GTP + 3 Water → 2,5-Diamino-6-hydroxy-4-(5-phosphoribosylamino)-pyrimidine + Formate + 2 proton + Diphosphate in the cytosol. GTP cyclohydrolase II (EC 3.5.4.25), encoded by ERR2221114.contigs.RAST.CDS.914.
- 2,5-Diamino-6-hydroxy-4-(5-phosphoribosylamino)-pyrimidine + Water + proton → 5-Amino-6-(5-phosphoribosylamino)uracil + Ammonium in the cytosol. diaminohydroxyphosphoribosylaminopyrimidine deaminase (EC 3.5.4.26), encoded by ERR2221114.contigs.RAST.CDS.3123 and ERR2221114.contigs.RAST.CDS.3123.
- 5-Amino-6-(5-phosphoribosylamino)uracil + proton + Nicotinamide adenine dinucleotide phosphate - reduced → 5-Amino-6-(5-phosphoribitylamino)uracil + Nicotinamide adenine dinucleotide phosphate in the cytosol. 5-amino-6-(5-phosphoribosylamino)uracil reductase (EC 1.1.1.193), encoded by ERR2221114.contigs.RAST.CDS.3123.
- 5-Amino-6-(5-phosphoribitylamino)uracil + Water → 4-(1-D-Ribitylamino)-5-aminouracil + hydrogenphosphate in the cytosol. pyrimidine phosphatase (EC 3.1.3.-), no gene assigned.
- ATP + GTP → AMP + Guanosine 3-diphosphate 5-triphosphate + proton in the cytosol. GTP diphosphokinase (EC 2.7.6.5), encoded by ERR2221114.contigs.RAST.CDS.4628 or ERR2221114.contigs.RAST.CDS.1059.
- Water + NMN → hydrogenphosphate + N-Ribosylnicotinamide in the cytosol. 5-Nucleotidase (dTMP) (EC 3.1.3.35, 3.1.3.5, 3.1.3.89), encoded by ERR2221114.contigs.RAST.CDS.3045 or ERR2221114.contigs.RAST.CDS.701.

Subsystem: Vitamin B2 metabolism